Glycine, serine and threonine metabolism in Actinoplanes regularis DSM 43151
Subsystem of EMBL GEMs Actinoplanes regularis DSM 43151, a genome-scale metabolic model of Actinoplanes regularis DSM 43151. It holds 3 reactions and 5 genes.
The model file names no subsystems; reactions are grouped by the subsystem or pathway that their identifiers have in BiGG, VMH, KEGG or MetaCyc, so a group may be only a fragment of its pathway.

1. Betaine-aldehyde dehydrogenase (BETALDHx), EC 1.2.1.8
   Betaine aldehyde + H2O + NAD+ -> Glycine betaine + 2 H+ + NADH  (cytosol)
   Genes: WP_089291574.1 or WP_089291647.1 or WP_089294589.1

2. Glycine-cleavage complex (GCCa), EC 1.4.4.2
   Glycine + H+ + Lipoylprotein -> CO2 + S Aminomethyldihydrolipoylprotein  (cytosol)
   Genes: WP_089296233.1

3. SER AL (SER_AL), EC 4.3.1.19
   L-Serine -> H+ + Pyruvate + Ammonia  (cytosol)
   Genes: WP_089291151.1